A KEGG organism pathway
Organism: Dehalobacter sp. CF (Prokaryotes > Bacteria > Clostridia > Dehalobacter)
Genes are placed on KEGG's reference pathway by orthology. The organism may not use every step.

Reactions:
* Phosphatidate => CDP-diacylglycerol. CTP + Phosphatidate <=> Diphosphate + CDP-diacylglycerol (R01799, EC 2.7.7.41). Catalysed by phosphatidate cytidylyltransferase: DCF50_p2096.
* sn-Glycerol 3-phosphate <=> Glycerone phosphate. sn-Glycerol 3-phosphate + NAD+ <=> Glycerone phosphate + NADH + H+ (R00842, EC 1.1.1.94). Catalysed by glycerol-3-phosphate dehydrogenase (NAD(P)+): DCF50_p1044.
* 1-Acyl-sn-glycerol 3-phosphate => Phosphatidate. Phosphatidate + CoA <=> 1-Acyl-sn-glycerol 3-phosphate + Acyl-CoA (R02241, EC 2.3.1.51). Catalysed by 1-acyl-sn-glycerol-3-phosphate acyltransferase: DCF50_p1050.
* sn-Glycerol 3-phosphate <=> Glycerone phosphate. sn-Glycerol 3-phosphate + NADP+ <=> Glycerone phosphate + NADPH + H+ (R00844, EC 1.1.1.94). Catalysed by glycerol-3-phosphate dehydrogenase (NAD(P)+): DCF50_p1044.
* sn-Glycerol 3-phosphate => CDP-glycerol. CTP + sn-Glycerol 3-phosphate <=> Diphosphate + CDP-glycerol (R00856, EC 2.7.7.39). Catalysed by glycerol-3-phosphate cytidylyltransferase: DCF50_p1130.
* sn-Glycerol 3-phosphate => 1-Acyl-sn-glycerol 3-phosphate. Acyl phosphate + sn-Glycerol 3-phosphate <=> 1-Acyl-sn-glycerol 3-phosphate + Orthophosphate (R12241, EC 2.3.1.275). Catalysed by acyl phosphate:glycerol-3-phosphate acyltransferase: DCF50_p1045.
* CDP-diacylglycerol => Phosphatidylglycerophosphate. CDP-diacylglycerol + sn-Glycerol 3-phosphate <=> CMP + Phosphatidylglycerophosphate (R01801, EC 2.7.8.5). Catalysed by CDP-diacylglycerol---glycerol-3-phosphate 3-phosphatidyltransferase: DCF50_p375.
* Phosphatidylglycerol => Cardiolipin. 2 Phosphatidylglycerol <=> Cardiolipin + Glycerol (R07390, EC 2.7.8.-). Catalysed by cardiolipin synthase A/B: DCF50_p1064, DCF50_p866.

Name of this pathway: Glycerophospholipid metabolism - Dehalobacter sp. CF
KEGG pathway dec00564
Class: Metabolism > Lipid metabolism
